Npsr1
Organism: Mus musculus (translated from human by orthology)
Identifier: Q8BZP8
Protein name: Neuropeptide S receptor

Regulation collected from pathway and interaction resources:
- Nps (Neuropeptide S) activates Npsr1 [CellChatDB, CellPhoneDB, CellTalkDB, Fantom5, Guide2Pharma, HPMR, KEGG, Ramilowski2015, STRING, Wang, connectomeDB2020, iTALK, scConnect; PMID 1531264815312640, 19732772, 15312648]
- Ar (Androgen receptor) regulates transcription of Npsr1 [HTRIdb; PMID 20610535]
- E2f4 (Transcription factor E2F4) regulates transcription of Npsr1 [HTRIdb; PMID 17531812]
- Rora (Nuclear receptor ROR-alpha) represses transcription of Npsr1 [TRRUST, DoRothEA confidence D; PMID 23565190]